N-acetylneuraminate degradation in Leifsonia xyli subsp. cynodontis DSM 46306

Class: Amino-sugar metabolism. Proteins placed by automatic annotation (unreviewed entries).

Sub-pathway: D-fructose 6-phosphate from N-acetylneuraminate
Step 3 of 5: N-acylglucosamine-6-phosphate 2-epimerase (EC 5.1.3.9). Genes: O159_28630 (U3PB03)
  an N-acyl-D-glucosamine 6-phosphate = an N-acyl-D-mannosamine 6-phosphate [RHEA:23932]
Step 5 of 5: glucosamine-6-phosphate deaminase (EC 3.5.99.6). Genes: nagB (O159_05780, U3P5N4)
  alpha-D-glucosamine 6-phosphate + H2O = beta-D-fructose 6-phosphate + NH4(+) [RHEA:12172]
